Lipoprotein biosynthesis (diacylglyceryl transfer) in Magnetospirillum moscoviense

Class: Protein modification. Proteins placed by automatic annotation (unreviewed entries).

Member: phosphatidylglycerol--prolipoprotein diacylglyceryl transferase (EC 2.5.1.145). Genes: lgt (A6A05_09245, A0A178MUV1)
  L-cysteinyl-[prolipoprotein] + a 1,2-diacyl-sn-glycero-3-phospho-(1'-sn-glycerol) = an S-1,2-diacyl-sn-glyceryl-L-cysteinyl-[prolipoprotein] + sn-glycerol 1-phosphate + H(+) [RHEA:56712]
